Organism: Selaginella moellendorffii
Source: MapMan bin assignment (PLAZA 5.0)

Genes assigned to this bin (1):
- SMO367G0743

MapMan bin: Lipid metabolism > lipid trafficking > endoplasmic reticulum-plastid lipid transfer > TGD lipid importer complex > permease component TGD1
Identifier: 5.8.2.2.1
Parent bin: Lipid metabolism > lipid trafficking > endoplasmic reticulum-plastid lipid transfer > TGD lipid importer complex
